Organism: Acinetobacter kookii. Proteins placed by automatic annotation (unreviewed entries).

Sub-pathway: L-cysteine from L-serine
Step 2 of 2: cysteine synthase (EC 2.5.1.47). Genes: SAMN05421732_104130 (A0A1G6K0G4), SAMN05421732_10942 (A0A1G6MYS3)
  O-acetyl-L-serine + hydrogen sulfide = L-cysteine + acetate [RHEA:14829]

Pathway: L-cysteine biosynthesis (amino-acid biosynthesis) in Acinetobacter kookii.
